EMBL GEMs Desulfobacter vibrioformis DSM 8776: Nucleotides
Organism: Desulfobacter vibrioformis DSM 8776
4 reactions and 3 genes.
The model file names no subsystems; reactions are grouped by the subsystem or pathway that their identifiers have in BiGG, VMH, KEGG or MetaCyc, so a group may be only a fragment of its pathway.

1. Adenylate kinase (d form)
   DAMP + DATP <-> 2 DADP  (cytosol)
   Genes: WP_035236767.1

2. Adenylate kinase
   CMP + CTP <-> 2 CDP  (cytosol)
   Genes: WP_035236767.1

3. Adenylate kinase
   CTP + DCMP <-> CDP + DCDP  (cytosol)
   Genes: WP_035236767.1

4. Sulfate adenylyltransferase, EC 2.7.7.4
   ATP + H+ + Sulfate -> Adenosine 5'-phosphosulfate + Diphosphate  (cytosol)
   Genes: WP_035240319.1 or WP_035242633.1

Genes: WP_035236767.1, WP_035240319.1, WP_035242633.1